D-ribose degradation in Mucor ambiguus

Class: Carbohydrate metabolism. Proteins placed by automatic annotation (unreviewed entries).

Sub-pathway: D-ribose 5-phosphate from beta-D-ribopyranose
Step 2 of 2: ribokinase (EC 2.7.1.15). Genes: MAM1_0316d09586 (A0A0C9MH18)
  D-ribose + ATP = D-ribose 5-phosphate + ADP + H(+) [RHEA:13697]
